A KEGG organism pathway
Organism: Equus caballus (horse) (Eukaryotes > Animals > Mammals > Perissodactyla)
The steps and any description are KEGG's general ones. This genome's genes are matched to them by orthology.

Interactions and regulation (reference wiring, genes placed by orthology):
* TSHB/CGA activates TSHR/111772111 [TSHR].
* TSHR/111772111 [TSHR] activates GNAS/100050675 [GNAS] and GNAQ.
* GNAQ activates PLCB4 group (PLCB4, PLCB1, PLCB3, PLCB2).
* PLCB4 group activates Diacylglycerol and D-myo-Inositol 1,4,5-trisphosphate.
* D-myo-Inositol 1,4,5-trisphosphate activates ITPR1/ITPR2/ITPR3.
* Diacylglycerol activates PRKCA/PRKCB/PRKCG.
* PRKCA/PRKCB/PRKCG activates PAX8 and CREB1 group (CREB1, ATF2, ATF4, CREB3L1, CREB3L4, CREB3L3, CREB3L2, CREB3, CREB5, ATF6B).
* CREB1 group induces expression of TG.
* PAX8 induces expression of TG.
* GNAS/100050675 [GNAS] activates ADCY1 group (ADCY1, ADCY2, ADCY3, ADCY4, ADCY5, ADCY6, ADCY7, ADCY8, ADCY9).
* ADCY1 group activates 3',5'-Cyclic AMP.
* 3',5'-Cyclic AMP activates PRKACB/PRKACA.
* PRKACB/PRKACA activates PAX8 and CREB1 group.
* ASGR1/ASGR2 binds TG.
* DUOXA2 activates DUOX1/DUOX2.
* 3-Iodo-L-tyrosine binds TG.
* 3,5-Diiodo-L-tyrosine binds TG.
* Triiodothyronine binds TG.
* Thyroxine binds TG.
* LRP2 binds TG.

Genes:
* GSR (100062365): glutathione reductase, mitochondrial isoform X1 [K00383; EC 1.8.1.7]
* TPO (100072955): thyroid peroxidase [K00431; EC 1.11.1.8]
* GPX3 (100033835): glutathione peroxidase 3 precursor [K00432; EC 1.11.1.9]
* GPX5 (100034079): epididymal secretory glutathione peroxidase isoform X1 [K00432; EC 1.11.1.9]
* GPX7 (100050590): glutathione peroxidase 7 [K00432; EC 1.11.1.9]
* GPX8 (100052064): probable glutathione peroxidase 8 isoform X1 [K00432; EC 1.11.1.9]
* GPX1 (100053396): glutathione peroxidase 1 [K00432; EC 1.11.1.9]
* GPX6 (100061078): glutathione peroxidase 6 precursor [K00432; EC 1.11.1.9]
* GPX2 (100146145): glutathione peroxidase 2 [K00432; EC 1.11.1.9]
* 102150050: glutathione peroxidase 1-like [K00432; EC 1.11.1.9]
* FXYD2 (100629801): sodium/potassium-transporting ATPase subunit gamma isoform X1 [K01538]
* ATP1A1 (100034139): sodium/potassium-transporting ATPase subunit alpha-1 precursor [K01539; EC 7.2.2.13]
* ATP1A2 (100058251): sodium/potassium-transporting ATPase subunit alpha-2 [K01539; EC 7.2.2.13]
* ATP1A4 (100058301): sodium/potassium-transporting ATPase subunit alpha-4 isoform X1 [K01539; EC 7.2.2.13]
* ATP1A3 (100069796): sodium/potassium-transporting ATPase subunit alpha-3 isoform X1 [K01539; EC 7.2.2.13]
* ATP1B1 (100033968): sodium/potassium-transporting ATPase subunit beta-1 [K01540]
* ATP1B4 (100055231): protein ATP1B4 isoform X1 [K01540]
* ATP1B3 (100062895): sodium/potassium-transporting ATPase subunit beta-3 [K01540]
* ATP1B2 (100073014): sodium/potassium-transporting ATPase subunit beta-2 isoform X1 [K01540]
* PRKCA (100063318): protein kinase C alpha type isoform X1 [K02677; EC 2.7.11.13]
* TSHR (100052603): thyrotropin receptor [K04249]
* TSHR (111770367): thyrotropin receptor [K04249]
* 111772111: thyrotropin receptor [K04249]
* PRKACB (100052828): cAMP-dependent protein kinase catalytic subunit beta isoform X1 [K04345; EC 2.7.11.11]
* PRKACA (100064302): cAMP-dependent protein kinase catalytic subunit alpha isoform X3 [K04345; EC 2.7.11.11]
* ATF4 (100070334): cyclic AMP-dependent transcription factor ATF-4 [K04374]
* ATF2 (100053304): cyclic AMP-dependent transcription factor ATF-2 isoform X1 [K04450]
* 100050675: neuroendocrine secretory protein 55 [K04632]
* GNAS (100056464): guanine nucleotide-binding protein G(s) subunit alpha isoform X1 [K04632]
* GNAQ (100063136): guanine nucleotide-binding protein G(q) subunit alpha isoform X1 [K04634]
* ITPR1 (100052808): inositol 1,4,5-trisphosphate receptor type 1 isoform X1 [K04958]
* ITPR2 (100064557): inositol 1,4,5-trisphosphate receptor type 2 isoform X1 [K04959]
* ITPR3 (100053019): inositol 1,4,5-trisphosphate receptor type 3 isoform X1 [K04960]
* TSHB (100034188): thyrotropin subunit beta precursor [K05251]
* PLCB4 (100051485): 1-phosphatidylinositol 4,5-bisphosphate phosphodiesterase beta-4 isoform X1 [K05858; EC 3.1.4.11]
* PLCB1 (100051558): 1-phosphatidylinositol 4,5-bisphosphate phosphodiesterase beta-1 isoform X1 [K05858; EC 3.1.4.11]
* PLCB3 (100055407): 1-phosphatidylinositol 4,5-bisphosphate phosphodiesterase beta-3 [K05858; EC 3.1.4.11]
* PLCB2 (100057315): 1-phosphatidylinositol 4,5-bisphosphate phosphodiesterase beta-2 isoform X1 [K05858; EC 3.1.4.11]
* CREB1 (100066388): cyclic AMP-responsive element-binding protein 1 [K05870]
* LRP2 (100062836): low-density lipoprotein receptor-related protein 2 isoform X1 [K06233]
* ADCY1 (100065563): adenylate cyclase type 1 [K08041; EC 4.6.1.1]
* ADCY2 (100071337): adenylate cyclase type 2 isoform X1 [K08042; EC 4.6.1.1]
* ADCY3 (100055961): adenylate cyclase type 3 [K08043; EC 4.6.1.1]
* ADCY4 (100054305): adenylate cyclase type 4 isoform X1 [K08044; EC 4.6.1.1]
* ADCY5 (100070498): adenylate cyclase type 5 [K08045; EC 4.6.1.1]
* ADCY6 (100051295): adenylate cyclase type 6 isoform X2 [K08046; EC 4.6.1.1]
* ADCY7 (100058891): adenylate cyclase type 7 isoform X1 [K08047; EC 4.6.1.1]
* ADCY8 (100057796): adenylate cyclase type 8 isoform X1 [K08048; EC 4.6.1.1]
* ADCY9 (100066046): adenylate cyclase type 9 [K08049; EC 4.6.1.1]
* CANX (100067402): calnexin [K08054]
* CGA (100034174): glycoprotein hormones alpha chain precursor [K08522]
* CREB5 (100054803): cyclic AMP-responsive element-binding protein 5 isoform X1 [K09047]
* CREB3L1 (100057002): cyclic AMP-responsive element-binding protein 3-like protein 1 isoform X1 [K09048]
* CREB3L4 (100062307): cyclic AMP-responsive element-binding protein 3-like protein 4 isoform X1 [K09048]
* CREB3L3 (100063153): cyclic AMP-responsive element-binding protein 3-like protein 3 [K09048]
* CREB3L2 (100064828): cyclic AMP-responsive element-binding protein 3-like protein 2 [K09048]
* CREB3 (100067794): LOW QUALITY PROTEIN: cyclic AMP-responsive element-binding protein 3 [K09048]
* ATF6B (100059348): cyclic AMP-dependent transcription factor ATF-6 beta isoform X1 [K09049]
* PAX8 (100065303): paired box protein Pax-8 isoform X1 [K09293]
* NKX2-1 (100146136): homeobox protein Nkx-2.1 isoform X1 [K09342]
* FOXE1 (111770687): forkhead box protein E1 [K09398]
* FOXE3 (111770846): forkhead box protein E3 [K09398]
* HSP90B1 (100033933): endoplasmin precursor [K09487]
* HSPA5 (100067235): 78 kDa glucose-regulated protein [K09490; EC 5.6.1.10]
* PDIA4 (100060535): protein disulfide-isomerase A4 [K09582; EC 5.3.4.1]
* ASGR1 (100061471): asialoglycoprotein receptor 1 isoform X2 [K10063]
* ASGR2 (100072939): asialoglycoprotein receptor 2 [K10064]
* TG (100058029): thyroglobulin [K10809]
* DUOX1 (100070541): dual oxidase 1 [K13411; EC 1.6.3.1, 1.11.1.-]
* DUOX2 (100070566): dual oxidase 2 [K13411; EC 1.6.3.1, 1.11.1.-]
* SLC5A5 (100146861): sodium\/iodide cotransporter [K14385]
* SLC26A4 (100060222): pendrin [K14702]
* ALB (100034206): serum albumin precursor [K16141]
* IYD (100147582): iodotyrosine deiodinase 1 [K17231; EC 1.21.1.1]
* DUOXA2 (100070557): dual oxidase maturation factor 2 [K17232]
* PRKCB (100069215): protein kinase C beta type isoform X1 [K19662; EC 2.7.11.13]
* PRKCG (100062549): protein kinase C gamma type [K19663; EC 2.7.11.13]
* TTR (100052147): transthyretin [K20731]
* SERPINA7 (100061538): thyroxine-binding globulin [K20734]

Name of this pathway: Thyroid hormone synthesis - Equus caballus (horse)
KEGG pathway ecb04918
Class: Organismal Systems > Endocrine system

Thyroid hormones triiodothyronine (T3) and thyroxine (T4) are essential for normal development, growth and metabolic homeostasis in all vertebrates, and synthesized in the thyroid gland. The functional unit of the thyroid gland is the follicle, delimited by a monolayer of thyrocytes. Polarized thyrocytes surround the follicular lumen; with their basal and apical surfaces facing the bloodstream and the lumen, respectively. To synthesize thyroid hormones, thyrocytes take up iodide at their basal side and concentrate it into the lumen. They also secrete in this lumen the specialized protein thyroglobulin (TG) which serves as a store for the hormones. In the follicular lumen oxidation of iodine, iodination of tyrosines (MIT, 3-monoiodotyrosine; DIT, 3,5-diiodotyrosine) and coupling of iodotyrosines takes place on tyrosine residues in TG, resulting in T3 and T4 synthesis. Iodinated TG is resorbed through the apical membrane and degraded to form T3/T4 in lysosomes; the T3/T4 is then secreted through the basal membrane.
